Path2Models BMID000000141575: Citrate cycle (TCA cycle)
Organism: Drosophila mojavensis
26 reactions and 37 genes.
The model assigns no subsystems; reactions are grouped by the KEGG pathway of their KEGG reaction, so a group may be only a fragment of its pathway. Arrows are two-way because the pipeline did not curate directions.

reaction | equation | compartment | EC | gene rule | PMID
oxalosuccinate carboxy-lyase (2-oxoglutarate-forming) | H(+) + oxalatosuccinate(3-) <=> CO(2) + 2-oxoglutarate | intracellular | 1.1.1.41, 1.1.1.42, 4.1.1.- | Idh [Dmoj_GI12492] or LOC6583207 [Dmoj_GI11568] or Idh3a [Dmoj_GI16435] or LOC6579874 [Dmoj_GI18905] or Idh3b [Dmoj_GI22037] or Idh3g [Dmoj_GI22415] | -
R00621 | 2 H(+) + 2-oxoglutarate + Thiamine diphosphate <=> CO(2) + 3-Carboxy-1-hydroxypropyl-ThPP | intracellular | 1.2.4.2 | Dmoj_GI12468 or Nc73EF [Dmoj_GI13269] | -
R03316 | [Dihydrolipoyllysine-residue succinyltransferase] S-succinyldihydrolipoyllysine + Thiamine diphosphate <=> 3-Carboxy-1-hydroxypropyl-ThPP + Enzyme N6-(lipoyl)lysine | intracellular | 1.2.4.2 | Dmoj_GI12468 or Nc73EF [Dmoj_GI13269] | -
R03270 | H(+) + [Dihydrolipoyllysine-residue acetyltransferase] S-acetyldihydrolipoyllysine + Thiamine diphosphate <=> 2-Hydroxyethyl-ThPP + Enzyme N6-(lipoyl)lysine | intracellular | 1.2.4.1 | Pdha [Dmoj_GI14910] or LOC6584376 [Dmoj_GI14911] or Pdhb [Dmoj_GI22271] | -
pyruvate:thiamin diphosphate acetaldehydetransferase (decarboxylating) | H(+) + H(+) + pyruvate + Thiamine diphosphate <=> CO(2) + 2-Hydroxyethyl-ThPP | intracellular | 1.2.4.1, 2.2.1.6, 4.1.1.1 | Pdha [Dmoj_GI14910] or LOC6584376 [Dmoj_GI14911] or Pdhb [Dmoj_GI22271] | -
GTP:oxaloacetate carboxy-lyase (adding GTP;phosphoenolpyruvate-forming) | H(+) + oxaloacetate + GTP <=> CO(2) + GDP(2-) + phosphoenolpyruvate | intracellular | 4.1.1.32 | LOC6580889 [Dmoj_GI18449] or Dmoj_GI18450 | -
ITP:oxaloacetate carboxy-lyase (adding ITP; phosphoenolpyruvate-forming) | H(+) + CO(2) + phosphoenolpyruvate + IDP <=> ITP(3-) + oxaloacetate | intracellular | 4.1.1.32, 4.1.1.49 | LOC6580889 [Dmoj_GI18449] or Dmoj_GI18450 | -
Succinate:CoA ligase (IDP-forming) | H(+) + phosphate + IDP + succinyl-CoA(5-) <=> CoA + succinate(2-) + ITP(3-) | intracellular | 6.2.1.4 | ScsbetaA [Dmoj_GI10056] or Scsalpha1 [Dmoj_GI12510] or ScsbetaG [Dmoj_GI13181] or Scsalpha2 [Dmoj_GI14987] | -
Succinate:CoA ligase (ADP-forming) | ADP + phosphate + succinyl-CoA(5-) <=> CoA + succinate(2-) + ATP | intracellular | 6.2.1.4, 6.2.1.5 | ScsbetaA [Dmoj_GI10056] or Scsalpha1 [Dmoj_GI12510] or ScsbetaG [Dmoj_GI13181] or Scsalpha2 [Dmoj_GI14987] | -
Succinate:CoA ligase (GDP-forming) | H(+) + CoA + succinate(2-) + GTP <=> GDP(2-) + phosphate + succinyl-CoA(5-) | intracellular | 6.2.1.4 | ScsbetaA [Dmoj_GI10056] or Scsalpha1 [Dmoj_GI12510] or ScsbetaG [Dmoj_GI13181] or Scsalpha2 [Dmoj_GI14987] | -
succinyl-CoA:enzyme N6-(dihydrolipoyl)lysine S-succinyltransferase | dihydrolipoylprotein + succinyl-CoA(5-) <=> CoA + [Dihydrolipoyllysine-residue succinyltransferase] S-succinyldihydrolipoyllysine | intracellular | 2.3.1.61 | LOC6574076 [Dmoj_GI22693] or LOC6582966 [Dmoj_GI11696] or Dmoj_GI12468 or Nc73EF [Dmoj_GI13269] | -
2-oxoglutarate:ferredoxin oxidoreductase (decarboxylating) | 2 H(+) + CO(2) + 2 reduced ferredoxin + succinyl-CoA(5-) <=> CoA + 2 oxidized ferredoxin + 2-oxoglutarate | intracellular | 1.2.7.3 | LOC6582966 [Dmoj_GI11696] or Dmoj_GI12468 or Nc73EF [Dmoj_GI13269] or LOC6574076 [Dmoj_GI22693] | -
Isocitrate:NAD+ oxidoreductase (decarboxylating) | NAD(+) + isocitrate(3-) <=> NADH(2-) + CO(2) + 2-oxoglutarate | intracellular | 1.1.1.286, 1.1.1.41 | LOC6583207 [Dmoj_GI11568] or Idh3a [Dmoj_GI16435] or LOC6579874 [Dmoj_GI18905] or Idh3b [Dmoj_GI22037] or Idh3g [Dmoj_GI22415] or Idh [Dmoj_GI12492] | -
pyruvate:ferredoxin 2-oxidoreductase (CoA-acetylating) | H(+) + CO(2) + reduced ferredoxin + acetyl-CoA(4-) <=> CoA + oxidized ferredoxin + pyruvate | intracellular | 1.2.7.-, 1.2.7.1 | LOC6582966 [Dmoj_GI11696] or Pdha [Dmoj_GI14910] or LOC6584376 [Dmoj_GI14911] or Pdhb [Dmoj_GI22271] or muc [Dmoj_GI23773] | -
Pyruvate:carbon-dioxide ligase (ADP-forming) | pyruvate + ATP + bicarbonate <=> H(+) + oxaloacetate + ADP + phosphate | intracellular | 6.4.1.1 | LOC6580044 [Dmoj_GI20741] | -
acetyl-CoA:oxaloacetate C-acetyltransferase [(pro-S)-carboxymethyl-forming, ADP-phosphorylating] | CoA + citrate + ATP <=> acetyl-CoA(4-) + oxaloacetate + ADP + phosphate | intracellular | 2.3.3.8, 4.1.3.6 | ATPCL [Dmoj_GI20417] or kdn [Dmoj_GI15188] | -
acetyl-CoA:enzyme N6-(dihydrolipoyl)lysine S-acetyltransferase | dihydrolipoylprotein + acetyl-CoA(4-) <=> CoA + [Dihydrolipoyllysine-residue acetyltransferase] S-acetyldihydrolipoyllysine | intracellular | 2.3.1.12 | muc [Dmoj_GI23773] | -
acetyl-CoA:oxaloacetate C-acetyltransferase (thioester-hydrolysing) | H2O + acetyl-CoA(4-) + oxaloacetate <=> H(+) + CoA + citrate | intracellular | 2.3.3.1, 2.3.3.3, 4.1.3.7 | kdn [Dmoj_GI15188] or ATPCL [Dmoj_GI20417] | -
citrate hydro-lyase (cis-aconitate-forming) | H2O + cis-aconitate(3-) <=> citrate | intracellular | 4.2.1.3, 4.2.1.4 | mAcon1 [Dmoj_GI21890] or Irp-1B [Dmoj_GI23565] | -
(S)-malate:NAD+ oxidoreductase | H(+) + NADH(2-) + oxaloacetate <=> NAD(+) + (S)-malate | intracellular | 1.1.1.299, 1.1.1.37, 1.1.1.38 | Mdh1 [Dmoj_GI18261] or LOC6580550 [Dmoj_GI18598] or Mdh2 [Dmoj_GI24757] | -
(S)-malate hydro-lyase (fumarate-forming) | H2O + fumarate(2-) <=> (S)-malate | intracellular | 4.2.1.2 | LOC6583234 [Dmoj_GI11555] or LOC6585300 [Dmoj_GI21814] or LOC6585301 [Dmoj_GI21815] | -
enzyme N6-(dihydrolipoyl)lysine:NAD+ oxidoreductase | H(+) + NADH(2-) + Enzyme N6-(lipoyl)lysine <=> dihydrolipoylprotein + NAD(+) | intracellular | 1.8.1.4 | LOC6582966 [Dmoj_GI11696] or Dmoj_GI12468 or Nc73EF [Dmoj_GI13269] or LOC6574076 [Dmoj_GI22693] | -
ATP:oxaloacetate carboxy-lyase (transphosphorylating;phosphoenolpyruvate-forming) | CO(2) + ADP + phosphoenolpyruvate <=> ATP + oxaloacetate | intracellular | 4.1.1.49 | LOC6580889 [Dmoj_GI18449] or Dmoj_GI18450 | -
Succinate:ubiquinone oxidoreductase | succinate(2-) + Ubiquinone <=> Ubiquinol + fumarate(2-) | intracellular | 1.3.5.1 | SdhBL [Dmoj_GI14882] or SdhA [Dmoj_GI18459] or SdhB [Dmoj_GI19303] or SdhD [Dmoj_GI22398] or SdhC [Dmoj_GI22625] or SdhCL [Dmoj_GI22631] | -
Isocitrate:NADP+ oxidoreductase | H(+) + oxalatosuccinate(3-) + NADPH <=> NADP(+) + isocitrate(3-) | intracellular | 1.1.1.42 | Idh [Dmoj_GI12492] or LOC6583207 [Dmoj_GI11568] or Idh3a [Dmoj_GI16435] or LOC6579874 [Dmoj_GI18905] or Idh3b [Dmoj_GI22037] or Idh3g [Dmoj_GI22415] | -
isocitrate hydro-lyase (cis-aconitate-forming) | H2O + cis-aconitate(3-) <=> isocitrate(3-) | intracellular | 4.2.1.3 | mAcon1 [Dmoj_GI21890] or Irp-1B [Dmoj_GI23565] | -

Genes: Pdha, LOC6584376, Pdhb, muc, LOC6582966, Dmoj_GI12468, Nc73EF, LOC6574076, LOC6580889, Dmoj_GI18450, ScsbetaA, Scsalpha1, ScsbetaG, Scsalpha2, Idh, LOC6583207, Idh3a, LOC6579874, Idh3b, Idh3g, ATPCL, kdn, SdhBL, SdhA, SdhB, SdhD, SdhC, SdhCL, LOC6583234, LOC6585300, LOC6585301, mAcon1, Irp-1B, Mdh1, LOC6580550, Mdh2, LOC6580044